Thiamine diphosphate biosynthesis in Wenyingzhuangia marina

Class: Cofactor biosynthesis. Proteins placed by automatic annotation (unreviewed entries).

Sub-pathway: thiamine phosphate from 4-amino-2-methyl-5-diphosphomethylpyrimidine and 4-methyl-5-(2-phosphoethyl)-thiazole
Step 1 of 1: thiamine phosphate synthase (EC 2.5.1.3). Genes: thiE (SAMN05444281_0778, A0A1M5TA87)
  4-methyl-5-(2-phosphooxyethyl)-thiazole + 4-amino-2-methyl-5-(diphosphooxymethyl)pyrimidine + H(+) = thiamine phosphate + diphosphate [RHEA:22328]
  2-(2-carboxy-4-methylthiazol-5-yl)ethyl phosphate + 4-amino-2-methyl-5-(diphosphooxymethyl)pyrimidine + 2 H(+) = thiamine phosphate + CO2 + diphosphate [RHEA:47848]
  2-[(2R,5Z)-2-carboxy-4-methylthiazol-5(2H)-ylidene]ethyl phosphate + 4-amino-2-methyl-5-(diphosphooxymethyl)pyrimidine + 2 H(+) = thiamine phosphate + CO2 + diphosphate [RHEA:47844]

Sub-pathway: thiamine diphosphate from thiamine phosphate
Step 1 of 1: thiamine-phosphate kinase (EC 2.7.4.16). Genes: thiL (SAMN05444281_0557, A0A1M5SX34)
  thiamine phosphate + ATP = thiamine diphosphate + ADP [RHEA:15913]

Not placed at a step:
Member: phosphomethylpyrimidine synthase (EC 4.1.99.17). Genes: thiC (SAMN05444281_0782, A0A1M5TAF6)
  5-amino-1-(5-phospho-beta-D-ribosyl)imidazole + S-adenosyl-L-methionine = 4-amino-2-methyl-5-(phosphooxymethyl)pyrimidine + CO + 5'-deoxyadenosine + formate + L-methionine + 3 H(+) [RHEA:24840]
Member: thiazole synthase (EC 2.8.1.10). Genes: thiG (SAMN05444281_0777, A0A1M5TBA2)
  [ThiS sulfur-carrier protein]-C-terminal-Gly-aminoethanethioate + 2-iminoacetate + 1-deoxy-D-xylulose 5-phosphate = [ThiS sulfur-carrier protein]-C-terminal Gly-Gly + 2-[(2R,5Z)-2-carboxy-4-methylthiazol-5(2H)-ylidene]ethyl phosphate + 2 H2O + H(+) [RHEA:26297]
